Glycerolipid metabolism in Butyricimonas faecalis
Subsystem of 2093856.3 (emmamglass/ProbioticsAndWomensHealth), a genome-scale metabolic model of Butyricimonas faecalis. It holds 5 reactions and 7 genes.
The model file names no subsystems; reactions are grouped by the subsystem or pathway that their identifiers have in BiGG, VMH, KEGG or MetaCyc, so a group may be only a fragment of its pathway.
The model names genes by KEGG entries, such as buy:D8S85_09550. These are probably homologs, not this organism's own genes.

reaction | equation | compartment | EC | gene rule | PMID
rxn32139_c: D-Glyceraldehyde:Nad+ Oxidoreductase | D-Glyceraldehyde + H2O + NAD => Glycerate + NADH + 2 H+ | cytosol | 1.2.1.3 | buy:D8S85_09550 | -
rxn06850_c: Phosphatidylglycerol:Membrane-Derived-Oligosaccharide-D-Glucose Glycerophosphotransferase | Diglucosyl-diacylglycerol + Phosphatidylglycerol <=> Glycerophosphoglycoglycerolipid + 1,2-Diacyl-sn-glycerol | cytosol | 2.7.8.20 | jeo:JMA_28560 or bcae:A4V03_15105 | -
rxn06219_c: UDPglucose:1,2-diacylglycerol 3-D-glucosyltransferase | 1,2-Diacyl-sn-glycerol + UDP-glucose <=> Glcbeta1->3acyl2Gro + UDP | cytosol | 2.4.1.157, 2.4.1.336 | sli:Slin_3861 or mar:MAE_58600 | -
rxn06139_c: ATP:1,2-diacylglycerol 3-phosphotransferase | ATP + 1,2-Diacyl-sn-glycerol <=> ADP + H+ + 1,2-diacyl-sn-glycerol 3-phosphate | cytosol | 2.7.1.107 | smiz:4412673_03897 | -
rxn06138_c: 1,2-Diacyl-sn-glycerol 3-phosphate phosphohydrolase | H2O + 1,2-diacyl-sn-glycerol 3-phosphate <=> Phosphate + 1,2-Diacyl-sn-glycerol | cytosol | 3.1.3.4, 3.1.3.81 | hax:BALOs_0992 | -